UDP-alpha-D-glucuronate biosynthesis in Flavobacterium silvisoli

Class: Nucleotide-sugar biosynthesis. Proteins placed by automatic annotation (unreviewed entries).

Sub-pathway: UDP-alpha-D-glucuronate from UDP-alpha-D-glucose
Step 1 of 1: UDP-glucose 6-dehydrogenase (EC 1.1.1.22). Genes: EZL74_10895 (A0A4V2L4D0)
  UDP-alpha-D-glucose + 2 NAD(+) + H2O = UDP-alpha-D-glucuronate + 2 NADH + 3 H(+) [RHEA:23596]
